One subsystem of Paraburkholderia_fungorum_MAG_02_testmultiplegenomes (TheMEMOLab/SalmonMicrobialGenomeAtlas_SMGA), a genome-scale metabolic model of Paraburkholderia fungorum: 26 reactions and 26 genes.

1. Cobinamide adenyltransferase, EC 2.5.1.17
   ATP + Cobinamide + H+ ⇌ Adenosyl cobinamide + triphosphate(5-)  (cytosol)
   Genes: Paraburkholderia_fungorum_MAG_02__testmultiplegenomes.RAST.CDS.7523 or Paraburkholderia_fungorum_MAG_02__testmultiplegenomes.RAST.CDS.849 or Paraburkholderia_fungorum_MAG_02__testmultiplegenomes.RAST.CDS.7523 or Paraburkholderia_fungorum_MAG_02__testmultiplegenomes.RAST.CDS.849

2. Adenosyl cobinamide kinase, EC 2.7.1.156
   Adenosyl cobinamide + ATP → Adenosyl cobinamide phosphate + ADP + H+  (cytosol)
   Genes: Paraburkholderia_fungorum_MAG_02__testmultiplegenomes.RAST.CDS.3515

3. Adenosyl cobinamide phosphate guanyltransferase, EC 2.7.7.62
   Adenosyl cobinamide phosphate + GTP + H+ → Adenosine-GDP-cobinamide + Diphosphate  (cytosol)
   Genes: Paraburkholderia_fungorum_MAG_02__testmultiplegenomes.RAST.CDS.3515

4. Adenosylcobalamin 5-phosphate synthase, EC 2.7.8.26
   Adenosine-GDP-cobinamide + N1-(alpha-D-ribosyl)-5,6-dimethylbenzimidazole → Adenosylcobalamin + GMP + H+  (cytosol)
   Genes: Paraburkholderia_fungorum_MAG_02__testmultiplegenomes.RAST.CDS.3509

5. cob(I)alamin adenosyltransferase, EC 2.5.1.17
   ATP + Cob(I)alamin + H+ ⇌ Adenosylcobalamin + triphosphate(5-)  (cytosol)
   Genes: Paraburkholderia_fungorum_MAG_02__testmultiplegenomes.RAST.CDS.7523 or Paraburkholderia_fungorum_MAG_02__testmultiplegenomes.RAST.CDS.849

6. Adenosyl cobinamide kinase (GTP)
   Adenosyl cobinamide + GTP → Adenosyl cobinamide phosphate + GDP + H+  (cytosol)
   Genes: Paraburkholderia_fungorum_MAG_02__testmultiplegenomes.RAST.CDS.3515

7. cobaltochelatase, EC 6.6.1.2
   ATP + Co2+ + H2O + Hydrogenobyrinate a,c diamide → ADP + Cob(II)yrinate a,c diamide + 3 H+ + phosphate  (cytosol)
   Genes: (Paraburkholderia_fungorum_MAG_02__testmultiplegenomes.RAST.CDS.4769 or Paraburkholderia_fungorum_MAG_02__testmultiplegenomes.RAST.CDS.5654) or Paraburkholderia_fungorum_MAG_02__testmultiplegenomes.RAST.CDS.852 or (Paraburkholderia_fungorum_MAG_02__testmultiplegenomes.RAST.CDS.5653 or Paraburkholderia_fungorum_MAG_02__testmultiplegenomes.RAST.CDS.4768)

8. cob(II)yrinic acid a,c-diamide reductase
   2 Cob(II)yrinate a,c diamide + NADH → 2 Cob(I)yrinate a,c diamide + H+ + NAD+  (cytosol)
   Genes: Paraburkholderia_fungorum_MAG_02__testmultiplegenomes.RAST.CDS.8125 or Paraburkholderia_fungorum_MAG_02__testmultiplegenomes.RAST.CDS.3974 or Paraburkholderia_fungorum_MAG_02__testmultiplegenomes.RAST.CDS.5821

9. cob(I)yrinic acid a,c-diamide adenosyltransferase, EC 2.5.1.17
   ATP + Cob(I)yrinate a,c diamide + H+ → Adenosyl cobyrinate diamide + triphosphate(5-)  (cytosol)
   Genes: Paraburkholderia_fungorum_MAG_02__testmultiplegenomes.RAST.CDS.7523 or Paraburkholderia_fungorum_MAG_02__testmultiplegenomes.RAST.CDS.849

10. adenosylcobyric acid synthase (glutamine-hydrolysing), EC 6.3.5.10
   Adenosyl cobyrinate diamide + 4 ATP + 4 L-glutamine + 4 H2O → adenosyl-cobyric acid + 4 ADP + 4 L-glutamate + 4 H+ + 4 phosphate  (cytosol)
   Genes: Paraburkholderia_fungorum_MAG_02__testmultiplegenomes.RAST.CDS.3516

11. adenosylcobinamide-phosphate synthase, EC 6.3.1.10
   adenosyl-cobyric acid + 1-Aminopropan-2-ol + ATP → Adenosyl cobinamide + ADP + H+ + phosphate  (cytosol)
   Genes: Paraburkholderia_fungorum_MAG_02__testmultiplegenomes.RAST.CDS.3514

12. adenosylcobinamide-phosphate synthase, EC 6.3.1.10
   adenosyl-cobyric acid + D-1-Aminopropan-2-ol O-phosphate + ATP → Adenosyl cobinamide phosphate + ADP + H+ + phosphate  (cytosol)
   Genes: Paraburkholderia_fungorum_MAG_02__testmultiplegenomes.RAST.CDS.3514

13. Oxygen Independent coproporphyrinogen-III oxidase, EC 1.3.98.3, 1.3.99.22
   2 S-Adenosyl-L-methionine + Coproporphyrinogen III → 2 CO2 + 2 5-Deoxyadenosine + 2 L-methionine + Protoporphyrinogen IX  (cytosol)

14. Cob(II)yrinate a,c-diamide synthase (glutamine-hydrolysing)
   2 ATP + Cobyrinate + 2 L-glutamine + H2O → 2 ADP + Cob(II)yrinate a,c diamide + 2 L-glutamate + H+ + Diphosphate  (cytosol)
   Genes: Paraburkholderia_fungorum_MAG_02__testmultiplegenomes.RAST.CDS.848

15. precorrin-3B C17-methyltransferase, EC 2.1.1.131
   S-Adenosyl-L-methionine + Precorrin 3B → S-Adenosyl-L-homocysteine + 3 H+ + Precorrin 4  (cytosol)
   Genes: Paraburkholderia_fungorum_MAG_02__testmultiplegenomes.RAST.CDS.5709

16. S adenosyl L methionine precorrin 1 C methyltransferase
   S-Adenosyl-L-methionine + Precorrin 1 ⇌ S-Adenosyl-L-homocysteine + dihydrosirohydrochlorin  (cytosol)
   Genes: Paraburkholderia_fungorum_MAG_02__testmultiplegenomes.RAST.CDS.2995

17. S adenosyl L methionine uroporphyrinogen III C methyltransferase
   S-Adenosyl-L-methionine + Uroporphyrinogen III ⇌ S-Adenosyl-L-homocysteine + H+ + Precorrin 1  (cytosol)
   Genes: Paraburkholderia_fungorum_MAG_02__testmultiplegenomes.RAST.CDS.2995

18. precorrin-2 C20-methyltransferase, EC 2.1.1.130
   S-Adenosyl-L-methionine + dihydrosirohydrochlorin → S-Adenosyl-L-homocysteine + H+ + Precorrin 3 A  (cytosol)
   Genes: Paraburkholderia_fungorum_MAG_02__testmultiplegenomes.RAST.CDS.5708

19. precorrin-4 C11-methyltransferase, EC 2.1.1.133
   S-Adenosyl-L-methionine + Precorrin 4 → S-Adenosyl-L-homocysteine + H+ + Precorrin 5  (cytosol)
   Genes: Paraburkholderia_fungorum_MAG_02__testmultiplegenomes.RAST.CDS.5703

20. Precorrin 5 <=> Precorrin 6X, EC 2.1.1.152
   S-Adenosyl-L-methionine + H2O + Precorrin 5 → Acetate + S-Adenosyl-L-homocysteine + H+ + Precorrin 6A  (cytosol)
   Genes: Paraburkholderia_fungorum_MAG_02__testmultiplegenomes.RAST.CDS.4073

21. precorrin-6A reductase, EC 1.3.1.54
   H+ + NADPH + Precorrin 6A → NADP+ + Precorrin 6B  (cytosol)
   Genes: Paraburkholderia_fungorum_MAG_02__testmultiplegenomes.RAST.CDS.5704

22. precorrin-6Y C5,15-methyltransferase (decarboxylating), EC 2.1.1.132
   2 S-Adenosyl-L-methionine + Precorrin 6B → 2 S-Adenosyl-L-homocysteine + CO2 + 2 H+ + Precorrin 8  (cytosol)
   Genes: Paraburkholderia_fungorum_MAG_02__testmultiplegenomes.RAST.CDS.5705

23. precorrin-8X methylmutase, EC 5.4.99.61
   H+ + Precorrin 8 → Hydrogenobyrinate  (cytosol)
   Genes: Paraburkholderia_fungorum_MAG_02__testmultiplegenomes.RAST.CDS.5707

24. alpha-ribazole 5-phosphate phosphatase, EC 3.1.3.73
   N1-(5-Phospho-alpha-D-ribosyl)-5,6-dimethylbenzimidazole + H2O → phosphate + N1-(alpha-D-ribosyl)-5,6-dimethylbenzimidazole  (cytosol)
   Genes: Paraburkholderia_fungorum_MAG_02__testmultiplegenomes.RAST.CDS.3510

25. sirohydrochlorin cobaltochelatase, irreversible
   Co2+ + sirohydrochlorin → cobalt-precorrin 2 + H+  (cytosol)
   Genes: Paraburkholderia_fungorum_MAG_02__testmultiplegenomes.RAST.CDS.3490

26. threonine-phosphate decarboxylase
   H+ + L-Threonine O-3-phosphate → D-1-Aminopropan-2-ol O-phosphate + CO2  (cytosol)
   Genes: Paraburkholderia_fungorum_MAG_02__testmultiplegenomes.RAST.CDS.3513

Genes: Paraburkholderia_fungorum_MAG_02__testmultiplegenomes.RAST.CDS.3515, Paraburkholderia_fungorum_MAG_02__testmultiplegenomes.RAST.CDS.3514, Paraburkholderia_fungorum_MAG_02__testmultiplegenomes.RAST.CDS.3516, Paraburkholderia_fungorum_MAG_02__testmultiplegenomes.RAST.CDS.3509, Paraburkholderia_fungorum_MAG_02__testmultiplegenomes.RAST.CDS.7523, Paraburkholderia_fungorum_MAG_02__testmultiplegenomes.RAST.CDS.849, Paraburkholderia_fungorum_MAG_02__testmultiplegenomes.RAST.CDS.4769, Paraburkholderia_fungorum_MAG_02__testmultiplegenomes.RAST.CDS.5654, Paraburkholderia_fungorum_MAG_02__testmultiplegenomes.RAST.CDS.852, Paraburkholderia_fungorum_MAG_02__testmultiplegenomes.RAST.CDS.5653, Paraburkholderia_fungorum_MAG_02__testmultiplegenomes.RAST.CDS.4768, Paraburkholderia_fungorum_MAG_02__testmultiplegenomes.RAST.CDS.8125, Paraburkholderia_fungorum_MAG_02__testmultiplegenomes.RAST.CDS.3974, Paraburkholderia_fungorum_MAG_02__testmultiplegenomes.RAST.CDS.5821, Paraburkholderia_fungorum_MAG_02__testmultiplegenomes.RAST.CDS.848, Paraburkholderia_fungorum_MAG_02__testmultiplegenomes.RAST.CDS.2995, Paraburkholderia_fungorum_MAG_02__testmultiplegenomes.RAST.CDS.5703, Paraburkholderia_fungorum_MAG_02__testmultiplegenomes.RAST.CDS.5709, Paraburkholderia_fungorum_MAG_02__testmultiplegenomes.RAST.CDS.5708, Paraburkholderia_fungorum_MAG_02__testmultiplegenomes.RAST.CDS.5704, Paraburkholderia_fungorum_MAG_02__testmultiplegenomes.RAST.CDS.5705, Paraburkholderia_fungorum_MAG_02__testmultiplegenomes.RAST.CDS.5707, Paraburkholderia_fungorum_MAG_02__testmultiplegenomes.RAST.CDS.4073, Paraburkholderia_fungorum_MAG_02__testmultiplegenomes.RAST.CDS.3510, Paraburkholderia_fungorum_MAG_02__testmultiplegenomes.RAST.CDS.3490, Paraburkholderia_fungorum_MAG_02__testmultiplegenomes.RAST.CDS.3513

Subsystem: Vitamin B12 metabolism